D-alanine biosynthesis in Corallococcus llansteffanensis

Class: Amino-acid biosynthesis. Proteins placed by automatic annotation (unreviewed entries).

Sub-pathway: D-alanine from L-alanine
Step 1 of 1: alanine racemase (EC 5.1.1.1). Genes: alr (D7V93_32345, A0A3A8NZW9)
  L-alanine = D-alanine [RHEA:20249]
